One subsystem of EMBL GEMs Flavobacterium succinicans LMG 10402, a genome-scale metabolic model of Flavobacterium succinicans LMG 10402: 3 reactions and 4 genes.
The model file names no subsystems; reactions are grouped by the subsystem or pathway that their identifiers have in BiGG, VMH, KEGG or MetaCyc, so a group may be only a fragment of its pathway.

1. Acetoin dehydrogenase, EC 1.1.1.303
   NAD+ + R Acetoin → H+ + NADH + Diacetyl  (cytosol)
   Genes: WP_024980325.1

2. Acetoin dehydrogenase
   NADP+ + R Acetoin → H+ + NADPH + Diacetyl  (cytosol)
   Genes: WP_024980325.1

3. HCO3 equilibration reaction, EC 4.2.1.1
   CO2 + H2O ⇌ H+ + Bicarbonate  (cytosol)
   Genes: WP_024981033.1 or WP_024981124.1 or WP_035717471.1 (can also be spontaneous)

Genes: WP_024980325.1, WP_024981033.1, WP_024981124.1, WP_035717471.1

Subsystem: Butanoate metabolism